L-tyrosine biosynthesis in Rothia kristinae

Class: Amino-acid biosynthesis. Proteins placed by automatic annotation (unreviewed entries).

Sub-pathway: (4-hydroxyphenyl)pyruvate from prephenate (NAD(+) route)
Step 1 of 1: prephenate dehydrogenase (EC 1.3.1.12). Genes: AN277_0207310 (A0A199NSY5)
  prephenate + NAD(+) = 3-(4-hydroxyphenyl)pyruvate + CO2 + NADH [RHEA:13869]
